Organism: Raphanus sativus
Source: PlantRegMap
Method: promoter motif matches that lie in conserved elements or pass the FunTFBS conservation filter

Targets with a functional binding site (FunTFBS) (193):
Rsa1.0_01931.1_g00004.1, Rsa1.0_01166.1_g00005.1, Rsa1.0_00497.1_g00012.1, Rsa1.0_01081.1_g00003.1, Rsa1.0_00050.1_g00011.1, Rsa1.0_04222.1_g00003.1, Rsa1.0_01138.1_g00001.1, Rsa1.0_00263.1_g00020.1, Rsa1.0_00006.1_g00066.1, Rsa1.0_00362.1_g00001.1, Rsa1.0_00448.1_g00007.1, Rsa1.0_01857.1_g00008.1, Rsa1.0_02872.1_g00004.1, Rsa1.0_03460.1_g00001.1, Rsa1.0_00382.1_g00016.1, Rsa1.0_00810.1_g00001.1, Rsa1.0_00741.1_g00005.1, Rsa1.0_00006.1_g00031.1, Rsa1.0_00087.1_g00027.1, Rsa1.0_00190.1_g00044.1, Rsa1.0_00025.1_g00041.1, Rsa1.0_04848.1_g00001.1, Rsa1.0_00068.1_g00013.1, Rsa1.0_00825.1_g00005.1, Rsa1.0_00075.1_g00006.1,
Rsa1.0_03524.1_g00005.1, Rsa1.0_04279.1_g00001.1, Rsa1.0_01850.1_g00002.1, Rsa1.0_00008.1_g00003.1, Rsa1.0_00387.1_g00002.1, Rsa1.0_00214.1_g00008.1, Rsa1.0_03141.1_g00006.1, Rsa1.0_00587.1_g00004.1, Rsa1.0_01143.1_g00007.1, Rsa1.0_00877.1_g00004.1, Rsa1.0_00300.1_g00006.1, Rsa1.0_01198.1_g00006.1, Rsa1.0_00741.1_g00006.1, Rsa1.0_06170.1_g00001.1, Rsa1.0_00196.1_g00009.1, Rsa1.0_02028.1_g00007.1, Rsa1.0_02647.1_g00002.1, Rsa1.0_00300.1_g00005.1, Rsa1.0_01237.1_g00008.1, Rsa1.0_01238.1_g00005.1, Rsa1.0_00476.1_g00041.1, Rsa1.0_02922.1_g00006.1, Rsa1.0_03292.1_g00002.1, Rsa1.0_03378.1_g00005.1, Rsa1.0_01959.1_g00004.1,
Rsa1.0_00825.1_g00004.1, Rsa1.0_00016.1_g00038.1, Rsa1.0_02868.1_g00002.1, Rsa1.0_02581.1_g00007.1, Rsa1.0_04379.1_g00003.1, Rsa1.0_00204.1_g00027.1, Rsa1.0_03244.1_g00003.1, Rsa1.0_00310.1_g00012.1, Rsa1.0_00075.1_g00007.1, Rsa1.0_00708.1_g00004.1, Rsa1.0_01712.1_g00005.1, Rsa1.0_00040.1_g00024.1, Rsa1.0_00413.1_g00021.1, Rsa1.0_00816.1_g00014.1, Rsa1.0_00469.1_g00008.1, Rsa1.0_01157.1_g00006.1, Rsa1.0_00467.1_g00017.1, Rsa1.0_01043.1_g00004.1, Rsa1.0_01622.1_g00006.1, Rsa1.0_00067.1_g00029.1, Rsa1.0_00198.1_g00038.1, Rsa1.0_00096.1_g00035.1, Rsa1.0_00066.1_g00015.1, Rsa1.0_00514.1_g00003.1, Rsa1.0_00335.1_g00023.1,
Rsa1.0_00319.1_g00003.1, Rsa1.0_02931.1_g00004.1, Rsa1.0_00423.1_g00005.1, Rsa1.0_00426.1_g00014.1, Rsa1.0_00285.1_g00019.1, Rsa1.0_01162.1_g00010.1, Rsa1.0_00327.1_g00022.1, Rsa1.0_01771.1_g00005.1, Rsa1.0_01850.1_g00003.1, Rsa1.0_00196.1_g00008.1, Rsa1.0_00019.1_g00019.1, Rsa1.0_00354.1_g00012.1, Rsa1.0_00944.1_g00001.1, Rsa1.0_00096.1_g00034.1, Rsa1.0_00425.1_g00004.1, Rsa1.0_00457.1_g00037.1, Rsa1.0_02000.1_g00005.1, Rsa1.0_00123.1_g00019.1, Rsa1.0_01104.1_g00022.1, Rsa1.0_01401.1_g00008.1, Rsa1.0_01491.1_g00005.1, Rsa1.0_02020.1_g00001.1, Rsa1.0_00682.1_g00005.1, Rsa1.0_06124.1_g00001.1, Rsa1.0_05561.1_g00002.1,
Rsa1.0_04396.1_g00005.1, Rsa1.0_00269.1_g00040.1, Rsa1.0_03925.1_g00001.1, Rsa1.0_01185.1_g00012.1, Rsa1.0_03479.1_g00003.1, Rsa1.0_00327.1_g00021.1, Rsa1.0_00020.1_g00011.1, Rsa1.0_01648.1_g00005.1, Rsa1.0_02247.1_g00009.1, Rsa1.0_00139.1_g00045.1, Rsa1.0_00682.1_g00006.1, Rsa1.0_03591.1_g00001.1, Rsa1.0_02808.1_g00003.1, Rsa1.0_00035.1_g00027.1, Rsa1.0_04286.1_g00002.1, Rsa1.0_00379.1_g00017.1, Rsa1.0_00012.1_g00035.1, Rsa1.0_00816.1_g00034.1, Rsa1.0_02020.1_g00003.1, Rsa1.0_00003.1_g00018.1, Rsa1.0_00620.1_g00014.1, Rsa1.0_03114.1_g00001.1, Rsa1.0_03502.1_g00003.1, Rsa1.0_01896.1_g00001.1, Rsa1.0_01943.1_g00003.1,
Rsa1.0_01023.1_g00003.1, Rsa1.0_00087.1_g00026.1, Rsa1.0_02295.1_g00005.1, Rsa1.0_00816.1_g00024.1, Rsa1.0_02036.1_g00003.1, Rsa1.0_05354.1_g00005.1, Rsa1.0_04164.1_g00003.1, Rsa1.0_01182.1_g00006.1, Rsa1.0_00112.1_g00026.1, Rsa1.0_00280.1_g00010.1, Rsa1.0_00198.1_g00039.1, Rsa1.0_00435.1_g00024.1, Rsa1.0_00204.1_g00028.1, Rsa1.0_05482.1_g00002.1, Rsa1.0_00019.1_g00070.1, Rsa1.0_05043.1_g00002.1, Rsa1.0_00905.1_g00007.1, Rsa1.0_00545.1_g00014.1, Rsa1.0_05418.1_g00001.1, Rsa1.0_00271.1_g00022.1, Rsa1.0_03191.1_g00010.1, Rsa1.0_00190.1_g00045.1, Rsa1.0_01079.1_g00003.1, Rsa1.0_03851.1_g00001.1, Rsa1.0_02000.1_g00004.1,
Rsa1.0_04079.1_g00001.1, Rsa1.0_02281.1_g00004.1, Rsa1.0_00042.1_g00014.1, Rsa1.0_00101.1_g00043.1, Rsa1.0_00005.1_g00026.1, Rsa1.0_00514.1_g00002.1, Rsa1.0_01001.1_g00003.1, Rsa1.0_05600.1_g00001.1, Rsa1.0_00112.1_g00025.1, Rsa1.0_00066.1_g00035.1, Rsa1.0_00333.1_g00018.1, Rsa1.0_00833.1_g00014.1, Rsa1.0_00915.1_g00022.1, Rsa1.0_04925.1_g00003.1, Rsa1.0_00434.1_g00017.1, Rsa1.0_00378.1_g00008.1, Rsa1.0_03113.1_g00003.1, Rsa1.0_03034.1_g00002.1, Rsa1.0_00670.1_g00007.1, Rsa1.0_06561.1_g00001.1, Rsa1.0_03513.1_g00002.1, Rsa1.0_02843.1_g00003.1, Rsa1.0_02043.1_g00010.1, Rsa1.0_01182.1_g00005.1, Rsa1.0_00427.1_g00011.1,
Rsa1.0_01917.1_g00005.1, Rsa1.0_00145.1_g00007.1, Rsa1.0_03191.1_g00009.1, Rsa1.0_00371.1_g00016.1, Rsa1.0_00036.1_g00001.1, Rsa1.0_03862.1_g00006.1, Rsa1.0_04984.1_g00002.1, Rsa1.0_00847.1_g00001.1, Rsa1.0_00911.1_g00006.1, Rsa1.0_03524.1_g00004.1, Rsa1.0_01075.1_g00006.1, Rsa1.0_06271.1_g00001.1, Rsa1.0_00341.1_g00011.1, Rsa1.0_04984.1_g00003.1, Rsa1.0_00008.1_g00077.1, Rsa1.0_02671.1_g00001.1, Rsa1.0_00621.1_g00002.1, Rsa1.0_00096.1_g00028.1

Targets with a motif in a conserved element (804):
Rsa1.0_00001.1_g00067.1, Rsa1.0_00001.1_g00069.1, Rsa1.0_00002.1_g00017.1, Rsa1.0_00005.1_g00014.1, Rsa1.0_00005.1_g00015.1, Rsa1.0_00005.1_g00022.1, Rsa1.0_00005.1_g00023.1, Rsa1.0_00006.1_g00043.1, Rsa1.0_00006.1_g00054.1, Rsa1.0_00008.1_g00023.1, Rsa1.0_00008.1_g00024.1, Rsa1.0_00008.1_g00069.1, Rsa1.0_00009.1_g00015.1, Rsa1.0_00009.1_g00031.1, Rsa1.0_00010.1_g00004.1, Rsa1.0_00011.1_g00007.1, Rsa1.0_00013.1_g00031.1, Rsa1.0_00014.1_g00021.1, Rsa1.0_00015.1_g00018.1, Rsa1.0_00016.1_g00035.1, Rsa1.0_00016.1_g00056.1, Rsa1.0_00016.1_g00080.1, Rsa1.0_00016.1_g00089.1, Rsa1.0_00017.1_g00023.1, Rsa1.0_00017.1_g00049.1,
Rsa1.0_00017.1_g00086.1, Rsa1.0_00017.1_g00116.1, Rsa1.0_00018.1_g00034.1, Rsa1.0_00019.1_g00027.1, Rsa1.0_00019.1_g00056.1, Rsa1.0_00019.1_g00066.1, Rsa1.0_00019.1_g00076.1, Rsa1.0_00024.1_g00011.1, Rsa1.0_00024.1_g00021.1, Rsa1.0_00024.1_g00022.1, Rsa1.0_00025.1_g00003.1, Rsa1.0_00025.1_g00030.1, Rsa1.0_00025.1_g00046.1, Rsa1.0_00027.1_g00029.1, Rsa1.0_00027.1_g00057.1, Rsa1.0_00027.1_g00058.1, Rsa1.0_00028.1_g00019.1, Rsa1.0_00030.1_g00034.1, Rsa1.0_00030.1_g00043.1, Rsa1.0_00033.1_g00036.1, Rsa1.0_00034.1_g00011.1, Rsa1.0_00034.1_g00020.1, Rsa1.0_00037.1_g00002.1, Rsa1.0_00038.1_g00034.1, Rsa1.0_00040.1_g00019.1,
Rsa1.0_00040.1_g00020.1, Rsa1.0_00044.1_g00060.1, Rsa1.0_00045.1_g00005.1, Rsa1.0_00046.1_g00006.1, Rsa1.0_00047.1_g00027.1, Rsa1.0_00047.1_g00032.1, Rsa1.0_00047.1_g00035.1, Rsa1.0_00049.1_g00013.1, Rsa1.0_00049.1_g00014.1, Rsa1.0_00050.1_g00007.1, Rsa1.0_00050.1_g00029.1, Rsa1.0_00053.1_g00017.1, Rsa1.0_00053.1_g00025.1, Rsa1.0_00054.1_g00005.1, Rsa1.0_00055.1_g00006.1, Rsa1.0_00055.1_g00007.1, Rsa1.0_00055.1_g00019.1, Rsa1.0_00056.1_g00001.1, Rsa1.0_00056.1_g00009.1, Rsa1.0_00056.1_g00013.1, Rsa1.0_00056.1_g00014.1, Rsa1.0_00056.1_g00022.1, Rsa1.0_00056.1_g00023.1, Rsa1.0_00056.1_g00066.1, Rsa1.0_00056.1_g00069.1,
Rsa1.0_00058.1_g00020.1, Rsa1.0_00058.1_g00023.1, Rsa1.0_00064.1_g00019.1, Rsa1.0_00064.1_g00040.1, Rsa1.0_00065.1_g00011.1, Rsa1.0_00065.1_g00034.1, Rsa1.0_00067.1_g00007.1, Rsa1.0_00067.1_g00013.1, Rsa1.0_00067.1_g00017.1, Rsa1.0_00067.1_g00028.1, Rsa1.0_00067.1_g00052.1, Rsa1.0_00067.1_g00064.1, Rsa1.0_00069.1_g00038.1, Rsa1.0_00071.1_g00021.1, Rsa1.0_00071.1_g00025.1, Rsa1.0_00071.1_g00034.1, Rsa1.0_00071.1_g00047.1, Rsa1.0_00073.1_g00016.1, Rsa1.0_00078.1_g00008.1, Rsa1.0_00078.1_g00034.1, Rsa1.0_00078.1_g00035.1, Rsa1.0_00079.1_g00035.1, Rsa1.0_00083.1_g00024.1, Rsa1.0_00084.1_g00015.1, Rsa1.0_00086.1_g00014.1,
Rsa1.0_00087.1_g00028.1, Rsa1.0_00087.1_g00060.1, Rsa1.0_00087.1_g00061.1, Rsa1.0_00087.1_g00069.1, Rsa1.0_00087.1_g00107.1, Rsa1.0_00087.1_g00112.1, Rsa1.0_00088.1_g00013.1, Rsa1.0_00090.1_g00029.1, Rsa1.0_00092.1_g00008.1, Rsa1.0_00092.1_g00034.1, Rsa1.0_00092.1_g00035.1, Rsa1.0_00094.1_g00031.1, Rsa1.0_00095.1_g00008.1, Rsa1.0_00095.1_g00014.1, Rsa1.0_00098.1_g00023.1, Rsa1.0_00101.1_g00036.1, Rsa1.0_00105.1_g00027.1, Rsa1.0_00107.1_g00059.1, Rsa1.0_00107.1_g00060.1, Rsa1.0_00108.1_g00019.1, Rsa1.0_00110.1_g00020.1, Rsa1.0_00110.1_g00026.1, Rsa1.0_00111.1_g00053.1, Rsa1.0_00112.1_g00003.1, Rsa1.0_00112.1_g00006.1,
Rsa1.0_00112.1_g00016.1, Rsa1.0_00112.1_g00017.1, Rsa1.0_00113.1_g00001.1, Rsa1.0_00113.1_g00025.1, Rsa1.0_00115.1_g00010.1, Rsa1.0_00116.1_g00003.1, Rsa1.0_00116.1_g00031.1, Rsa1.0_00117.1_g00013.1, Rsa1.0_00121.1_g00023.1, Rsa1.0_00122.1_g00025.1, Rsa1.0_00123.1_g00033.1, Rsa1.0_00123.1_g00057.1, Rsa1.0_00124.1_g00009.1, Rsa1.0_00127.1_g00012.1, Rsa1.0_00127.1_g00033.1, Rsa1.0_00128.1_g00004.1, Rsa1.0_00128.1_g00010.1, Rsa1.0_00128.1_g00011.1, Rsa1.0_00128.1_g00045.1, Rsa1.0_00131.1_g00051.1, Rsa1.0_00131.1_g00056.1, Rsa1.0_00131.1_g00057.1, Rsa1.0_00131.1_g00064.1, Rsa1.0_00134.1_g00019.1, Rsa1.0_00134.1_g00038.1,
Rsa1.0_00136.1_g00018.1, Rsa1.0_00137.1_g00017.1, Rsa1.0_00141.1_g00020.1, Rsa1.0_00141.1_g00021.1, Rsa1.0_00144.1_g00002.1, Rsa1.0_00146.1_g00013.1, Rsa1.0_00150.1_g00024.1, Rsa1.0_00156.1_g00028.1, Rsa1.0_00157.1_g00023.1, Rsa1.0_00157.1_g00031.1, Rsa1.0_00158.1_g00017.1, Rsa1.0_00159.1_g00025.1, Rsa1.0_00165.1_g00006.1, Rsa1.0_00165.1_g00007.1, Rsa1.0_00168.1_g00022.1, Rsa1.0_00171.1_g00018.1, Rsa1.0_00178.1_g00007.1, Rsa1.0_00178.1_g00009.1, Rsa1.0_00178.1_g00011.1, Rsa1.0_00178.1_g00012.1, Rsa1.0_00179.1_g00011.1, Rsa1.0_00179.1_g00062.1, Rsa1.0_00182.1_g00016.1, Rsa1.0_00188.1_g00007.1, Rsa1.0_00190.1_g00001.1,
Rsa1.0_00192.1_g00036.1, Rsa1.0_00192.1_g00041.1, Rsa1.0_00194.1_g00003.1, Rsa1.0_00194.1_g00008.1, Rsa1.0_00196.1_g00020.1, Rsa1.0_00198.1_g00027.1, Rsa1.0_00198.1_g00028.1, Rsa1.0_00199.1_g00033.1, Rsa1.0_00201.1_g00009.1, Rsa1.0_00201.1_g00036.1, Rsa1.0_00204.1_g00013.1, Rsa1.0_00204.1_g00018.1, Rsa1.0_00207.1_g00010.1, Rsa1.0_00208.1_g00007.1, Rsa1.0_00210.1_g00006.1, Rsa1.0_00211.1_g00028.1, Rsa1.0_00215.1_g00009.1, Rsa1.0_00215.1_g00012.1, Rsa1.0_00215.1_g00015.1, Rsa1.0_00216.1_g00005.1, Rsa1.0_00217.1_g00011.1, Rsa1.0_00218.1_g00025.1, Rsa1.0_00221.1_g00009.1, Rsa1.0_00222.1_g00025.1, Rsa1.0_00223.1_g00012.1,
Rsa1.0_00231.1_g00007.1, Rsa1.0_00231.1_g00015.1, Rsa1.0_00237.1_g00001.1, Rsa1.0_00237.1_g00002.1, Rsa1.0_00239.1_g00006.1, Rsa1.0_00239.1_g00008.1, Rsa1.0_00246.1_g00004.1, Rsa1.0_00246.1_g00020.1, Rsa1.0_00250.1_g00015.1, Rsa1.0_00251.1_g00047.1, Rsa1.0_00253.1_g00026.1, Rsa1.0_00259.1_g00016.1, Rsa1.0_00265.1_g00024.1, Rsa1.0_00269.1_g00009.1, Rsa1.0_00271.1_g00021.1, Rsa1.0_00275.1_g00023.1, Rsa1.0_00282.1_g00019.1, Rsa1.0_00284.1_g00009.1, Rsa1.0_00284.1_g00015.1, Rsa1.0_00288.1_g00020.1, Rsa1.0_00288.1_g00021.1, Rsa1.0_00294.1_g00017.1, Rsa1.0_00301.1_g00056.1, Rsa1.0_00302.1_g00018.1, Rsa1.0_00303.1_g00001.1,
Rsa1.0_00305.1_g00004.1, Rsa1.0_00310.1_g00013.1, Rsa1.0_00312.1_g00008.1, Rsa1.0_00313.1_g00003.1, Rsa1.0_00320.1_g00006.1, Rsa1.0_00321.1_g00003.1, Rsa1.0_00321.1_g00013.1, Rsa1.0_00321.1_g00014.1, Rsa1.0_00324.1_g00021.1, Rsa1.0_00329.1_g00041.1, Rsa1.0_00329.1_g00042.1, Rsa1.0_00332.1_g00001.1, Rsa1.0_00332.1_g00012.1, Rsa1.0_00336.1_g00018.1, Rsa1.0_00339.1_g00006.1, Rsa1.0_00339.1_g00007.1, Rsa1.0_00340.1_g00025.1, Rsa1.0_00343.1_g00001.1, Rsa1.0_00344.1_g00019.1, Rsa1.0_00345.1_g00003.1, Rsa1.0_00347.1_g00018.1, Rsa1.0_00350.1_g00014.1, Rsa1.0_00351.1_g00025.1, Rsa1.0_00353.1_g00004.1, Rsa1.0_00354.1_g00011.1,
Rsa1.0_00356.1_g00006.1, Rsa1.0_00359.1_g00007.1, Rsa1.0_00359.1_g00016.1, Rsa1.0_00360.1_g00018.1, Rsa1.0_00362.1_g00019.1, Rsa1.0_00363.1_g00002.1, Rsa1.0_00374.1_g00022.1, Rsa1.0_00374.1_g00023.1, Rsa1.0_00376.1_g00017.1, Rsa1.0_00380.1_g00002.1, Rsa1.0_00383.1_g00013.1, Rsa1.0_00383.1_g00026.1, Rsa1.0_00385.1_g00004.1, Rsa1.0_00385.1_g00005.1, Rsa1.0_00386.1_g00022.1, Rsa1.0_00387.1_g00004.1, Rsa1.0_00387.1_g00019.1, Rsa1.0_00394.1_g00026.1, Rsa1.0_00397.1_g00001.1, Rsa1.0_00401.1_g00011.1, Rsa1.0_00402.1_g00004.1, Rsa1.0_00403.1_g00003.1, Rsa1.0_00409.1_g00019.1, Rsa1.0_00414.1_g00023.1, Rsa1.0_00414.1_g00025.1,
Rsa1.0_00419.1_g00021.1, Rsa1.0_00421.1_g00014.1, Rsa1.0_00422.1_g00008.1, Rsa1.0_00424.1_g00012.1, Rsa1.0_00427.1_g00004.1, Rsa1.0_00428.1_g00005.1, Rsa1.0_00432.1_g00010.1, Rsa1.0_00435.1_g00007.1, Rsa1.0_00435.1_g00011.1, Rsa1.0_00437.1_g00003.1, Rsa1.0_00437.1_g00007.1, Rsa1.0_00451.1_g00020.1, Rsa1.0_00457.1_g00038.1, Rsa1.0_00459.1_g00010.1, Rsa1.0_00461.1_g00004.1, Rsa1.0_00468.1_g00001.1, Rsa1.0_00468.1_g00002.1, Rsa1.0_00472.1_g00015.1, Rsa1.0_00472.1_g00016.1, Rsa1.0_00474.1_g00005.1, Rsa1.0_00485.1_g00012.1, Rsa1.0_00491.1_g00008.1, Rsa1.0_00503.1_g00018.1, Rsa1.0_00505.1_g00010.1, Rsa1.0_00505.1_g00017.1,
Rsa1.0_00506.1_g00003.1, Rsa1.0_00512.1_g00016.1, Rsa1.0_00514.1_g00001.1, Rsa1.0_00518.1_g00014.1, Rsa1.0_00518.1_g00015.1, Rsa1.0_00519.1_g00007.1, Rsa1.0_00525.1_g00002.1, Rsa1.0_00525.1_g00017.1, Rsa1.0_00526.1_g00015.1, Rsa1.0_00526.1_g00016.1, Rsa1.0_00533.1_g00016.1, Rsa1.0_00541.1_g00013.1, Rsa1.0_00542.1_g00006.1, Rsa1.0_00542.1_g00007.1, Rsa1.0_00543.1_g00013.1, Rsa1.0_00543.1_g00014.1, Rsa1.0_00546.1_g00002.1, Rsa1.0_00546.1_g00003.1, Rsa1.0_00546.1_g00019.1, Rsa1.0_00546.1_g00020.1, Rsa1.0_00549.1_g00003.1, Rsa1.0_00550.1_g00001.1, Rsa1.0_00550.1_g00002.1, Rsa1.0_00550.1_g00014.1, Rsa1.0_00552.1_g00023.1,
Rsa1.0_00556.1_g00013.1, Rsa1.0_00566.1_g00006.1, Rsa1.0_00566.1_g00013.1, Rsa1.0_00575.1_g00006.1, Rsa1.0_00575.1_g00011.1, Rsa1.0_00576.1_g00001.1, Rsa1.0_00576.1_g00013.1, Rsa1.0_00580.1_g00009.1, Rsa1.0_00582.1_g00017.1, Rsa1.0_00591.1_g00004.1, Rsa1.0_00591.1_g00005.1, Rsa1.0_00596.1_g00017.1, Rsa1.0_00601.1_g00009.1, Rsa1.0_00602.1_g00013.1, Rsa1.0_00604.1_g00009.1, Rsa1.0_00604.1_g00010.1, Rsa1.0_00611.1_g00005.1, Rsa1.0_00612.1_g00007.1, Rsa1.0_00618.1_g00008.1, Rsa1.0_00620.1_g00002.1, Rsa1.0_00624.1_g00004.1, Rsa1.0_00627.1_g00004.1, Rsa1.0_00627.1_g00005.1, Rsa1.0_00627.1_g00008.1, Rsa1.0_00628.1_g00003.1,
Rsa1.0_00628.1_g00025.1, Rsa1.0_00632.1_g00026.1, Rsa1.0_00641.1_g00007.1, Rsa1.0_00642.1_g00023.1, Rsa1.0_00645.1_g00015.1, Rsa1.0_00645.1_g00032.1, Rsa1.0_00646.1_g00005.1, Rsa1.0_00650.1_g00005.1, Rsa1.0_00653.1_g00011.1, Rsa1.0_00658.1_g00004.1, Rsa1.0_00662.1_g00021.1, Rsa1.0_00673.1_g00012.1, Rsa1.0_00688.1_g00001.1, Rsa1.0_00688.1_g00005.1, Rsa1.0_00690.1_g00002.1, Rsa1.0_00697.1_g00005.1, Rsa1.0_00705.1_g00003.1, Rsa1.0_00706.1_g00019.1, Rsa1.0_00706.1_g00020.1, Rsa1.0_00722.1_g00003.1, Rsa1.0_00722.1_g00019.1, Rsa1.0_00728.1_g00010.1, Rsa1.0_00732.1_g00014.1, Rsa1.0_00734.1_g00007.1, Rsa1.0_00739.1_g00002.1,
Rsa1.0_00749.1_g00001.1, Rsa1.0_00770.1_g00012.1, Rsa1.0_00779.1_g00003.1, Rsa1.0_00798.1_g00009.1, Rsa1.0_00811.1_g00004.1, Rsa1.0_00816.1_g00009.1, Rsa1.0_00817.1_g00014.1, Rsa1.0_00817.1_g00015.1, Rsa1.0_00820.1_g00009.1, Rsa1.0_00821.1_g00002.1, Rsa1.0_00821.1_g00003.1, Rsa1.0_00826.1_g00014.1, Rsa1.0_00826.1_g00015.1, Rsa1.0_00833.1_g00001.1, Rsa1.0_00837.1_g00011.1, Rsa1.0_00852.1_g00005.1, Rsa1.0_00853.1_g00001.1, Rsa1.0_00859.1_g00007.1, Rsa1.0_00866.1_g00007.1, Rsa1.0_00868.1_g00008.1, Rsa1.0_00869.1_g00009.1, Rsa1.0_00869.1_g00010.1, Rsa1.0_00877.1_g00005.1, Rsa1.0_00879.1_g00007.1, Rsa1.0_00882.1_g00004.1,
Rsa1.0_00884.1_g00004.1, Rsa1.0_00890.1_g00018.1, Rsa1.0_00896.1_g00001.1, Rsa1.0_00896.1_g00003.1, Rsa1.0_00896.1_g00007.1, Rsa1.0_00899.1_g00007.1, Rsa1.0_00905.1_g00006.1, Rsa1.0_00907.1_g00001.1, Rsa1.0_00910.1_g00008.1, Rsa1.0_00910.1_g00011.1, Rsa1.0_00911.1_g00004.1, Rsa1.0_00920.1_g00017.1, Rsa1.0_00931.1_g00004.1, Rsa1.0_00939.1_g00006.1, Rsa1.0_00940.1_g00002.1, Rsa1.0_00955.1_g00007.1, Rsa1.0_00963.1_g00008.1, Rsa1.0_00976.1_g00010.1, Rsa1.0_00977.1_g00010.1, Rsa1.0_00991.1_g00022.1, Rsa1.0_00991.1_g00023.1, Rsa1.0_01006.1_g00012.1, Rsa1.0_01022.1_g00009.1, Rsa1.0_01023.1_g00001.1, Rsa1.0_01026.1_g00009.1,
Rsa1.0_01026.1_g00015.1, Rsa1.0_01027.1_g00004.1, Rsa1.0_01039.1_g00011.1, Rsa1.0_01043.1_g00003.1, Rsa1.0_01046.1_g00011.1, Rsa1.0_01047.1_g00007.1, Rsa1.0_01076.1_g00009.1, Rsa1.0_01078.1_g00010.1, Rsa1.0_01081.1_g00002.1, Rsa1.0_01086.1_g00001.1, Rsa1.0_01088.1_g00007.1, Rsa1.0_01104.1_g00009.1, Rsa1.0_01104.1_g00023.1, Rsa1.0_01112.1_g00002.1, Rsa1.0_01117.1_g00009.1, Rsa1.0_01117.1_g00010.1, Rsa1.0_01118.1_g00003.1, Rsa1.0_01125.1_g00006.1, Rsa1.0_01126.1_g00002.1, Rsa1.0_01130.1_g00004.1, Rsa1.0_01130.1_g00007.1, Rsa1.0_01133.1_g00001.1, Rsa1.0_01137.1_g00007.1, Rsa1.0_01140.1_g00008.1, Rsa1.0_01149.1_g00013.1,
Rsa1.0_01173.1_g00007.1, Rsa1.0_01182.1_g00013.1, Rsa1.0_01182.1_g00014.1, Rsa1.0_01182.1_g00022.1, Rsa1.0_01185.1_g00006.1, Rsa1.0_01194.1_g00005.1, Rsa1.0_01194.1_g00007.1, Rsa1.0_01204.1_g00008.1, Rsa1.0_01207.1_g00005.1, Rsa1.0_01218.1_g00003.1, Rsa1.0_01222.1_g00001.1, Rsa1.0_01236.1_g00004.1, Rsa1.0_01237.1_g00004.1, Rsa1.0_01241.1_g00001.1, Rsa1.0_01244.1_g00005.1, Rsa1.0_01278.1_g00008.1, Rsa1.0_01281.1_g00003.1, Rsa1.0_01292.1_g00004.1, Rsa1.0_01295.1_g00010.1, Rsa1.0_01308.1_g00008.1, Rsa1.0_01308.1_g00009.1, Rsa1.0_01313.1_g00001.1, Rsa1.0_01313.1_g00002.1, Rsa1.0_01322.1_g00007.1, Rsa1.0_01323.1_g00005.1,
Rsa1.0_01331.1_g00003.1, Rsa1.0_01337.1_g00003.1, Rsa1.0_01352.1_g00006.1, Rsa1.0_01360.1_g00011.1, Rsa1.0_01384.1_g00007.1, Rsa1.0_01390.1_g00004.1, Rsa1.0_01396.1_g00003.1, Rsa1.0_01405.1_g00011.1, Rsa1.0_01411.1_g00005.1, Rsa1.0_01412.1_g00009.1, Rsa1.0_01419.1_g00008.1, Rsa1.0_01434.1_g00007.1, Rsa1.0_01440.1_g00009.1, Rsa1.0_01441.1_g00005.1, Rsa1.0_01452.1_g00007.1, Rsa1.0_01452.1_g00010.1, Rsa1.0_01453.1_g00006.1, Rsa1.0_01461.1_g00003.1, Rsa1.0_01461.1_g00005.1, Rsa1.0_01484.1_g00008.1, Rsa1.0_01484.1_g00009.1, Rsa1.0_01485.1_g00008.1, Rsa1.0_01492.1_g00008.1, Rsa1.0_01495.1_g00006.1, Rsa1.0_01495.1_g00007.1,
Rsa1.0_01512.1_g00007.1, Rsa1.0_01527.1_g00003.1, Rsa1.0_01534.1_g00010.1, Rsa1.0_01536.1_g00006.1, Rsa1.0_01540.1_g00008.1, Rsa1.0_01544.1_g00004.1, Rsa1.0_01546.1_g00007.1, Rsa1.0_01573.1_g00001.1, Rsa1.0_01573.1_g00002.1, Rsa1.0_01575.1_g00007.1, Rsa1.0_01579.1_g00005.1, Rsa1.0_01583.1_g00003.1, Rsa1.0_01591.1_g00015.1, Rsa1.0_01602.1_g00007.1, Rsa1.0_01602.1_g00008.1, Rsa1.0_01602.1_g00009.1, Rsa1.0_01616.1_g00005.1, Rsa1.0_01626.1_g00005.1, Rsa1.0_01641.1_g00011.1, Rsa1.0_01643.1_g00008.1, Rsa1.0_01651.1_g00007.1, Rsa1.0_01656.1_g00003.1, Rsa1.0_01661.1_g00004.1, Rsa1.0_01662.1_g00007.1, Rsa1.0_01666.1_g00002.1,
Rsa1.0_01677.1_g00001.1, Rsa1.0_01679.1_g00003.1, Rsa1.0_01679.1_g00007.1, Rsa1.0_01692.1_g00004.1, Rsa1.0_01701.1_g00004.1, Rsa1.0_01719.1_g00001.1, Rsa1.0_01719.1_g00004.1, Rsa1.0_01722.1_g00006.1, Rsa1.0_01749.1_g00006.1, Rsa1.0_01750.1_g00006.1, Rsa1.0_01763.1_g00001.1, Rsa1.0_01763.1_g00005.1, Rsa1.0_01769.1_g00006.1, Rsa1.0_01781.1_g00002.1, Rsa1.0_01791.1_g00005.1, Rsa1.0_01825.1_g00003.1, Rsa1.0_01827.1_g00005.1, Rsa1.0_01835.1_g00008.1, Rsa1.0_01838.1_g00007.1, Rsa1.0_01853.1_g00003.1, Rsa1.0_01865.1_g00004.1, Rsa1.0_01865.1_g00005.1, Rsa1.0_01865.1_g00008.1, Rsa1.0_01875.1_g00005.1, Rsa1.0_01876.1_g00004.1,
Rsa1.0_01883.1_g00008.1, Rsa1.0_01895.1_g00004.1, Rsa1.0_01899.1_g00006.1, Rsa1.0_01904.1_g00003.1, Rsa1.0_01926.1_g00003.1, Rsa1.0_01926.1_g00004.1, Rsa1.0_01941.1_g00006.1, Rsa1.0_01947.1_g00002.1, Rsa1.0_01949.1_g00001.1, Rsa1.0_01951.1_g00009.1, Rsa1.0_01955.1_g00005.1, Rsa1.0_01955.1_g00006.1, Rsa1.0_01966.1_g00001.1, Rsa1.0_01975.1_g00011.1, Rsa1.0_01976.1_g00006.1, Rsa1.0_01981.1_g00001.1, Rsa1.0_01981.1_g00005.1, Rsa1.0_01988.1_g00001.1, Rsa1.0_01992.1_g00004.1, Rsa1.0_01992.1_g00005.1, Rsa1.0_01998.1_g00004.1, Rsa1.0_02007.1_g00001.1, Rsa1.0_02008.1_g00007.1, Rsa1.0_02009.1_g00001.1, Rsa1.0_02020.1_g00019.1,
Rsa1.0_02022.1_g00007.1, Rsa1.0_02027.1_g00003.1, Rsa1.0_02034.1_g00006.1, Rsa1.0_02043.1_g00007.1, Rsa1.0_02043.1_g00012.1, Rsa1.0_02068.1_g00011.1, Rsa1.0_02071.1_g00005.1, Rsa1.0_02118.1_g00006.1, Rsa1.0_02120.1_g00003.1, Rsa1.0_02144.1_g00004.1, Rsa1.0_02157.1_g00012.1, Rsa1.0_02168.1_g00001.1, Rsa1.0_02185.1_g00003.1, Rsa1.0_02199.1_g00004.1, Rsa1.0_02204.1_g00002.1, Rsa1.0_02209.1_g00005.1, Rsa1.0_02212.1_g00009.1, Rsa1.0_02213.1_g00004.1, Rsa1.0_02220.1_g00003.1, Rsa1.0_02244.1_g00004.1, Rsa1.0_02268.1_g00002.1, Rsa1.0_02289.1_g00004.1, Rsa1.0_02313.1_g00001.1, Rsa1.0_02320.1_g00002.1, Rsa1.0_02329.1_g00003.1,
Rsa1.0_02343.1_g00001.1, Rsa1.0_02346.1_g00005.1, Rsa1.0_02359.1_g00001.1, Rsa1.0_02365.1_g00007.1, Rsa1.0_02365.1_g00009.1, Rsa1.0_02371.1_g00003.1, Rsa1.0_02400.1_g00005.1, Rsa1.0_02407.1_g00004.1, Rsa1.0_02409.1_g00002.1, Rsa1.0_02428.1_g00002.1, Rsa1.0_02431.1_g00002.1, Rsa1.0_02431.1_g00008.1, Rsa1.0_02454.1_g00004.1, Rsa1.0_02462.1_g00003.1, Rsa1.0_02477.1_g00003.1, Rsa1.0_02505.1_g00006.1, Rsa1.0_02505.1_g00007.1, Rsa1.0_02505.1_g00010.1, Rsa1.0_02544.1_g00008.1, Rsa1.0_02561.1_g00006.1, Rsa1.0_02588.1_g00002.1, Rsa1.0_02588.1_g00003.1, Rsa1.0_02588.1_g00008.1, Rsa1.0_02589.1_g00007.1, Rsa1.0_02589.1_g00008.1,
Rsa1.0_02592.1_g00001.1, Rsa1.0_02593.1_g00006.1, Rsa1.0_02593.1_g00007.1, Rsa1.0_02596.1_g00004.1, Rsa1.0_02601.1_g00001.1, Rsa1.0_02601.1_g00005.1, Rsa1.0_02606.1_g00006.1, Rsa1.0_02643.1_g00001.1, Rsa1.0_02672.1_g00003.1, Rsa1.0_02680.1_g00005.1, Rsa1.0_02692.1_g00001.1, Rsa1.0_02698.1_g00007.1, Rsa1.0_02728.1_g00006.1, Rsa1.0_02735.1_g00003.1, Rsa1.0_02772.1_g00003.1, Rsa1.0_02772.1_g00004.1, Rsa1.0_02774.1_g00005.1, Rsa1.0_02781.1_g00001.1, Rsa1.0_02786.1_g00004.1, Rsa1.0_02798.1_g00001.1, Rsa1.0_02798.1_g00005.1, Rsa1.0_02820.1_g00001.1, Rsa1.0_02823.1_g00001.1, Rsa1.0_02840.1_g00002.1, Rsa1.0_02867.1_g00003.1,
Rsa1.0_02896.1_g00004.1, Rsa1.0_02896.1_g00005.1, Rsa1.0_02910.1_g00005.1, Rsa1.0_02913.1_g00004.1, Rsa1.0_02922.1_g00001.1, Rsa1.0_02939.1_g00005.1, Rsa1.0_02944.1_g00002.1, Rsa1.0_02948.1_g00005.1, Rsa1.0_02975.1_g00005.1, Rsa1.0_02991.1_g00004.1, Rsa1.0_03015.1_g00002.1, Rsa1.0_03019.1_g00002.1, Rsa1.0_03019.1_g00003.1, Rsa1.0_03019.1_g00004.1, Rsa1.0_03028.1_g00002.1, Rsa1.0_03044.1_g00001.1, Rsa1.0_03057.1_g00003.1, Rsa1.0_03057.1_g00004.1, Rsa1.0_03105.1_g00002.1, Rsa1.0_03125.1_g00007.1, Rsa1.0_03138.1_g00004.1, Rsa1.0_03158.1_g00003.1, Rsa1.0_03181.1_g00001.1, Rsa1.0_03223.1_g00004.1, Rsa1.0_03225.1_g00003.1,
Rsa1.0_03260.1_g00004.1, Rsa1.0_03271.1_g00003.1, Rsa1.0_03280.1_g00001.1, Rsa1.0_03294.1_g00006.1, Rsa1.0_03315.1_g00002.1, Rsa1.0_03319.1_g00002.1, Rsa1.0_03331.1_g00005.1, Rsa1.0_03381.1_g00004.1, Rsa1.0_03391.1_g00003.1, Rsa1.0_03401.1_g00004.1, Rsa1.0_03410.1_g00004.1, Rsa1.0_03410.1_g00005.1, Rsa1.0_03412.1_g00003.1, Rsa1.0_03434.1_g00006.1, Rsa1.0_03499.1_g00001.1, Rsa1.0_03521.1_g00009.1, Rsa1.0_03572.1_g00005.1, Rsa1.0_03601.1_g00004.1, Rsa1.0_03605.1_g00003.1, Rsa1.0_03606.1_g00002.1, Rsa1.0_03636.1_g00003.1, Rsa1.0_03668.1_g00001.1, Rsa1.0_03668.1_g00005.1, Rsa1.0_03701.1_g00001.1, Rsa1.0_03741.1_g00003.1,
Rsa1.0_03750.1_g00002.1, Rsa1.0_03761.1_g00001.1, Rsa1.0_03774.1_g00004.1, Rsa1.0_03774.1_g00005.1, Rsa1.0_03779.1_g00001.1, Rsa1.0_03834.1_g00004.1, Rsa1.0_03842.1_g00003.1, Rsa1.0_03849.1_g00002.1, Rsa1.0_03860.1_g00004.1, Rsa1.0_03892.1_g00001.1, Rsa1.0_03892.1_g00002.1, Rsa1.0_03922.1_g00001.1, Rsa1.0_03948.1_g00001.1, Rsa1.0_03953.1_g00003.1, Rsa1.0_03962.1_g00003.1, Rsa1.0_03992.1_g00004.1, Rsa1.0_04005.1_g00005.1, Rsa1.0_04081.1_g00003.1, Rsa1.0_04105.1_g00001.1, Rsa1.0_04116.1_g00004.1, Rsa1.0_04134.1_g00001.1, Rsa1.0_04134.1_g00002.1, Rsa1.0_04178.1_g00004.1, Rsa1.0_04218.1_g00008.1, Rsa1.0_04238.1_g00003.1,
Rsa1.0_04242.1_g00002.1, Rsa1.0_04266.1_g00002.1, Rsa1.0_04285.1_g00002.1, Rsa1.0_04358.1_g00002.1, Rsa1.0_04369.1_g00004.1, Rsa1.0_04375.1_g00003.1, Rsa1.0_04399.1_g00003.1, Rsa1.0_04422.1_g00003.1, Rsa1.0_04422.1_g00004.1, Rsa1.0_04463.1_g00002.1, Rsa1.0_04487.1_g00003.1, Rsa1.0_04497.1_g00003.1, Rsa1.0_04538.1_g00002.1, Rsa1.0_04545.1_g00001.1, Rsa1.0_04552.1_g00001.1, Rsa1.0_04561.1_g00001.1, Rsa1.0_04569.1_g00002.1, Rsa1.0_04573.1_g00004.1, Rsa1.0_04643.1_g00002.1, Rsa1.0_04651.1_g00002.1, Rsa1.0_04662.1_g00001.1, Rsa1.0_04662.1_g00004.1, Rsa1.0_04674.1_g00002.1, Rsa1.0_04859.1_g00001.1, Rsa1.0_04862.1_g00001.1,
Rsa1.0_04870.1_g00001.1, Rsa1.0_04888.1_g00001.1, Rsa1.0_04894.1_g00003.1, Rsa1.0_04894.1_g00004.1, Rsa1.0_04944.1_g00001.1, Rsa1.0_04973.1_g00003.1, Rsa1.0_05015.1_g00001.1, Rsa1.0_05049.1_g00002.1, Rsa1.0_05051.1_g00002.1, Rsa1.0_05072.1_g00003.1, Rsa1.0_05081.1_g00002.1, Rsa1.0_05081.1_g00003.1, Rsa1.0_05106.1_g00002.1, Rsa1.0_05130.1_g00004.1, Rsa1.0_05217.1_g00001.1, Rsa1.0_05354.1_g00001.1, Rsa1.0_05387.1_g00003.1, Rsa1.0_05501.1_g00002.1, Rsa1.0_05606.1_g00002.1, Rsa1.0_05612.1_g00003.1, Rsa1.0_05669.1_g00003.1, Rsa1.0_05676.1_g00002.1, Rsa1.0_05699.1_g00001.1, Rsa1.0_05700.1_g00001.1, Rsa1.0_05769.1_g00001.1,
Rsa1.0_05785.1_g00001.1, Rsa1.0_05804.1_g00003.1, Rsa1.0_05864.1_g00003.1, Rsa1.0_05884.1_g00002.1, Rsa1.0_05884.1_g00003.1, Rsa1.0_05909.1_g00002.1, Rsa1.0_05934.1_g00001.1, Rsa1.0_05937.1_g00002.1, Rsa1.0_05974.1_g00002.1, Rsa1.0_06009.1_g00002.1, Rsa1.0_06021.1_g00002.1, Rsa1.0_06034.1_g00001.1, Rsa1.0_06165.1_g00004.1, Rsa1.0_06408.1_g00002.1, Rsa1.0_06488.1_g00005.1, Rsa1.0_06489.1_g00002.1, Rsa1.0_06545.1_g00003.1, Rsa1.0_06549.1_g00001.1, Rsa1.0_06582.1_g00001.1, Rsa1.0_06599.1_g00001.1, Rsa1.0_06721.1_g00001.1, Rsa1.0_06803.1_g00003.1, Rsa1.0_06807.1_g00001.1, Rsa1.0_06807.1_g00002.1, Rsa1.0_06807.1_g00003.1,
Rsa1.0_06877.1_g00001.1, Rsa1.0_06940.1_g00002.1, Rsa1.0_06965.1_g00003.1, Rsa1.0_07996.1_g00002.1

Regulon: Rsa1.0_00174.1_g00016.1 targets
